One subsystem of EMBL GEMs Gluconobacter morbifer G707, a genome-scale metabolic model of Gluconobacter morbifer G707: 7 reactions and 9 genes.
The model file names no subsystems; reactions are grouped by the subsystem or pathway that their identifiers have in BiGG, VMH, KEGG or MetaCyc, so a group may be only a fragment of its pathway.

1. Alanine racemase, EC 5.1.1.1
   L-Alanine ⇌ D-Alanine  (cytosol)
   Genes: WP_008850919.1 or WP_008852746.1

2. D-Amino acid dehydrogenase, EC 1.4.99.1
   D-Alanine + FAD + H2O → FADH2 + Ammonium + Pyruvate  (cytosol)
   Genes: WP_008850241.1

3. L-alanine transaminase, EC 2.6.1.2
   2-Oxoglutarate + L-Alanine ⇌ L-Glutamate + Pyruvate  (cytosol)
   Genes: WP_008850386.1

4. Aspartate transaminase, EC 2.6.1.1
   2-Oxoglutarate + L-Aspartate ⇌ L-Glutamate + Oxaloacetate  (cytosol)
   Genes: WP_008851598.1 or WP_008851599.1 or WP_040509027.1

5. L-asparaginase, EC 3.5.1.38
   L-Asparagine + H2O → L-Aspartate + Ammonium  (periplasm)

6. Asparagine synthase (glutamine-hydrolysing), EC 6.3.5.4
   L-Aspartate + ATP + L-Glutamine + H2O → AMP + L-Asparagine + L-Glutamate + H+ + Diphosphate  (cytosol)
   Genes: WP_008850820.1

7. L-aspartase, EC 4.3.1.1
   L-Aspartate → Fumarate + Ammonium  (cytosol)
   Genes: WP_008850374.1

Subsystem: Alanine and Aspartate Metabolism